Organism: Tarenaya hassleriana
Source: MapMan bin assignment (PLAZA 5.0)

Component VPS20 (2):
THA.LOC104818421 THA.LOC104819347

Component VPS32/SNF7 (3):
THA.LOC104804001, THA.LOC104814576, THA.LOC104820039

Component VPS2/CHMP2 (5):
THA.LOC104801143, THA.LOC104812011, THA.LOC104806239, THA.LOC104808898, THA.LOC104815322

Component VPS24 (2):
THA.LOC104810876 THA.LOC104799520

Associated component VPS46/CHMP1 (1):
THA.LOC104812208

Associated component VPS60 (1):
THA.LOC104816475

Associated component FREE1 (2):
THA.LOC104811427 THA.LOC104809587

Regulatory component PROS (1):
THA.LOC104806727

MapMan bin: Vesicle trafficking > endocytic trafficking > ESCRT-mediated sorting > ESCRT-III complex
Identifier: 22.4.1.3
Parent bin: Vesicle trafficking > endocytic trafficking > ESCRT-mediated sorting
Child terms with annotated genes: Vesicle trafficking > endocytic trafficking > ESCRT-mediated sorting > ESCRT-III complex > component VPS20 (2); Vesicle trafficking > endocytic trafficking > ESCRT-mediated sorting > ESCRT-III complex > component VPS32/SNF7 (3); Vesicle trafficking > endocytic trafficking > ESCRT-mediated sorting > ESCRT-III complex > component VPS2/CHMP2 (5); Vesicle trafficking > endocytic trafficking > ESCRT-mediated sorting > ESCRT-III complex > component VPS24 (2); Vesicle trafficking > endocytic trafficking > ESCRT-mediated sorting > ESCRT-III complex > associated component VPS46/CHMP1 (1); Vesicle trafficking > endocytic trafficking > ESCRT-mediated sorting > ESCRT-III complex > associated component VPS60 (1); Vesicle trafficking > endocytic trafficking > ESCRT-mediated sorting > ESCRT-III complex > associated component FREE1 (2); Vesicle trafficking > endocytic trafficking > ESCRT-mediated sorting > ESCRT-III complex > regulatory component PROS (1)
